Organism: Formosimonas limnophila. Proteins placed by automatic annotation (unreviewed entries).

Sub-pathway: pyridoxine 5'-phosphate from D-erythrose 4-phosphate
Step 3 of 5: phosphoserine transaminase (EC 2.6.1.52). Genes: serC (GCM10009007_12730, A0A8J3FZY7)
  O-phospho-L-serine + 2-oxoglutarate = 3-phosphooxypyruvate + L-glutamate [RHEA:14329]
  4-(phosphooxy)-L-threonine + 2-oxoglutarate = (R)-3-hydroxy-2-oxo-4-phosphooxybutanoate + L-glutamate [RHEA:16573]
Step 4 of 5: 4-hydroxythreonine-4-phosphate dehydrogenase (EC 1.1.1.262). Genes: pdxA (GCM10009007_05660, A0A8J3CMC7)
  4-(phosphooxy)-L-threonine + NAD(+) = 3-amino-2-oxopropyl phosphate + CO2 + NADH [RHEA:32275]
Step 5 of 5: pyridoxine 5'-phosphate synthase (EC 2.6.99.2). Genes: pdxJ (GCM10009007_15920, A0A8J3FZM9)
  3-amino-2-oxopropyl phosphate + 1-deoxy-D-xylulose 5-phosphate = pyridoxine 5'-phosphate + phosphate + 2 H2O + H(+) [RHEA:15265]

Pathway: pyridoxine 5'-phosphate biosynthesis (cofactor biosynthesis) in Formosimonas limnophila.
